L-valine biosynthesis in Limimaricola hongkongensis DSM 17492

Class: Amino-acid biosynthesis. Proteins placed by automatic annotation (unreviewed entries).

Sub-pathway: L-valine from pyruvate
Step 1 of 4: acetolactate synthase (EC 2.2.1.6). Genes: Lokhon_00328 (A0A017HGX2), Lokhon_00327 (A0A017HHD9)
  2 pyruvate + H(+) = (2S)-2-acetolactate + CO2 [RHEA:25249]
Step 2 of 4: ketol-acid reductoisomerase (NADP(+)) (EC 1.1.1.86); ketol-acid reductoisomerase [NAD(P)(+)] (EC 1.1.1.383). Genes: ilvC (Lokhon_02727, A0A017H9D7)
  (2R)-2,3-dihydroxy-3-methylbutanoate + NADP(+) = (2S)-2-acetolactate + NADPH + H(+) [RHEA:22068]
  (2R,3R)-2,3-dihydroxy-3-methylpentanoate + NADP(+) = (S)-2-ethyl-2-hydroxy-3-oxobutanoate + NADPH + H(+) [RHEA:13493]
Step 3 of 4: dihydroxy-acid dehydratase (EC 4.2.1.9). Genes: ilvD (Lokhon_00866, A0A017HG49)
  (2R)-2,3-dihydroxy-3-methylbutanoate = 3-methyl-2-oxobutanoate + H2O [RHEA:24809]
  (2R,3R)-2,3-dihydroxy-3-methylpentanoate = (S)-3-methyl-2-oxopentanoate + H2O [RHEA:27694]
Step 4 of 4: branched-chain-amino-acid transaminase (EC 2.6.1.42). Genes: ilvE (Lokhon_00803, A0A017HG28)
  L-leucine + 2-oxoglutarate = 4-methyl-2-oxopentanoate + L-glutamate [RHEA:18321]
  L-valine + 2-oxoglutarate = 3-methyl-2-oxobutanoate + L-glutamate [RHEA:24813]
  L-isoleucine + 2-oxoglutarate = (S)-3-methyl-2-oxopentanoate + L-glutamate [RHEA:24801]
